malate-oxaloacetate shuttle I

Organism: Zea mays B97
Source: MaizeGDB_E2P2_B97 E2P2 pathway table (computationally predicted pathway/genome database)

Reaction steps:
1. oxaloacetate [out] => oxaloacetate [in] (RXN-13407; location: mitochondrial lumen to cytosol)
   no enzyme is linked to this step in the database
   follows step 3
2. (S)-malate [in] => (S)-malate [out] (TRANS-RXN-224; location: mitochondrial lumen to cytosol)
   no enzyme is linked to this step in the database
   follows step 3
3. (S)-malate + NAD+ <=> oxaloacetate + NADH + H+ (EC 1.1.1.37; MALATE-DEH-RXN)
   enzyme: (S)-malate dehydrogenase (NAD(+), oxaloacetate-forming), encoded by Zm00018ab043420, Zm00018ab048290, Zm00018ab061510, Zm00018ab076640, Zm00018ab138650, Zm00018ab159910, Zm00018ab163640, Zm00018ab186080, Zm00018ab230450, Zm00018ab310640, Zm00018ab344120, Zm00018ab348230, Zm00018ab361210
   follows step 1

Genes (13): Zm00018ab043420, Zm00018ab048290, Zm00018ab061510, Zm00018ab076640, Zm00018ab138650, Zm00018ab159910, Zm00018ab163640, Zm00018ab186080, Zm00018ab230450, Zm00018ab310640, Zm00018ab344120, Zm00018ab348230, Zm00018ab361210

Identifier: PWY-7047
Pathway class: Malate-oxaloacetate Shuttle
Evidence in the reference record: experimental
References: PMID 14671011

Summary (from the reference record of this pathway):
Several shuttles exit in cells to transfer and balance reducing equivalents, NAD(P)/NAD(P)H, between different subcellular locations where the reducing equivalents are necessary for different metabolism to continue. Such shuttles include the G3P suttle, the malate/aspartate shuttle, and the malate/oxaloacetate shuttle (depicted here). This pathway transports reducing equivalent (NAD/NADH) between the cytosol and the mitochondrion, and involves a cytosolic malate dehydrogenase (MDH) [PMID 15388227], an oxaloacetate/malate antiporter in the mitochondrial membrane [PMID 14671011], and a mitochondrial MDH [PMID 11773530]. In the cytosol, oxaloacetate is reduced to malate by electrons from NADH. Malate is then transported into the mitochondrial matrix via an oxaloacetate/malate antiporter. Inside the mitochondrion, malate is oxidized by NAD+ back to oxaloacetate forming NADH. Oxaloacetate is transported back to the cytosol by the oxaloacetate/malate antiporter. In this way, NADH is transferred from cytosol into mitochondria. The existing of such a shuttle has been reported in wheat and potato [PMID 14671011]. It was shown that in the wheat or potato mitochondria, at low physiological NADH concentrations, the malate/oxaloacetate shuttle operated at a high efficiency, with a rate limited by the oxaloacetate/malate antiporter, whereas the presence of either malate/aspartate or G3P shuttle was not observed.
